A KEGG organism pathway
Organism: Levilactobacillus suantsaii (Prokaryotes > Bacteria > Bacilli > Levilactobacillus)
Derived from the reference map by orthology, which does not show that the pathway is active here.
Only part of this genome's gene assignments is listed here.

## Reactions
* Dihydropteroate => Dihydrofolate. ATP + Dihydropteroate + L-Glutamate <=> ADP + Orthophosphate + Dihydrofolate (R02237, EC 6.3.2.12, 6.3.2.17). Catalysed by dihydrofolate synthase / folylpolyglutamate synthase: H3M12_10850.
* Dihydrofolate <=> Tetrahydrofolate. Tetrahydrofolate + NAD+ <=> Dihydrofolate + NADH + H+ (R00936, EC 1.5.1.3). Catalysed by dihydrofolate reductase: H3M12_09055.
* Dihydrofolate <=> Tetrahydrofolate. Tetrahydrofolate + NADP+ <=> Dihydrofolate + NADPH + H+ (R00939, EC 1.5.1.3). Catalysed by dihydrofolate reductase: H3M12_09055.
* Dihydrofolate <=> Folate. Dihydrofolate + NAD+ <=> Folate + NADH + H+ (R02235, EC 1.5.1.3). Catalysed by dihydrofolate reductase: H3M12_09055.
* Folate => Tetrahydrofolate. Tetrahydrofolate + 2 NAD+ <=> Folate + 2 NADH + 2 H+ (R00937, EC 1.5.1.3). Catalysed by dihydrofolate reductase: H3M12_09055.
* Tetrahydrofolate <=> THF-L-glutamate. ATP + Tetrahydrofolate + L-Glutamate <=> ADP + Orthophosphate + THF-L-glutamate (R00942, EC 6.3.2.17). Catalysed by dihydrofolate synthase / folylpolyglutamate synthase: H3M12_10850.
* Folate => Tetrahydrofolate. Tetrahydrofolate + 2 NADP+ <=> Folate + 2 NADPH + 2 H+ (R00940, EC 1.5.1.3). Catalysed by dihydrofolate reductase: H3M12_09055.
* Dihydrofolate <=> Folate. Dihydrofolate + NADP+ <=> Folate + NADPH + H+ (R02236, EC 1.5.1.3). Catalysed by dihydrofolate reductase: H3M12_09055.
* 7,8-Dihydrobiopterin => Tetrahydrobiopterin. Tetrahydrobiopterin + NADP+ <=> 7,8-Dihydrobiopterin + NADPH + H+ (R11765, EC 1.5.1.3). Catalysed by dihydrofolate reductase: H3M12_09055.
* THF-polyglutamate <=> THF-polyglutamate. ATP + THF-polyglutamate(n) + L-Glutamate <=> ADP + Orthophosphate + THF-polyglutamate(n+1) (R04241, EC 6.3.2.17). Catalysed by dihydrofolate synthase / folylpolyglutamate synthase: H3M12_10850.

The pathway described above: Folate biosynthesis - Levilactobacillus suantsaii
KEGG pathway lsua00790
Class: Metabolism > Metabolism of cofactors and vitamins
